Organism: Nibricoccus aquaticus. Proteins placed by automatic annotation (unreviewed entries).

Other members. Genes: lspA (CMV30_14420, A0A290QI96)

Pathway: lipoprotein biosynthesis (signal peptide cleavage) (protein modification) in Nibricoccus aquaticus.
